EMBL GEMs Rhodococcus fascians A44A A44a: Arginine and proline metabolism
Organism: Rhodococcus fascians A44A A44a
29 reactions and 34 genes.
The model file names no subsystems; reactions are grouped by the subsystem or pathway that their identifiers have in BiGG, VMH, KEGG or MetaCyc, so a group may be only a fragment of its pathway.

reaction | equation | compartment | EC | gene rule | PMID
Acetylornithine deacetylase | N2-Acetyl-L-ornithine + H2O → Acetate + Ornithine | cytosol | 3.5.1.16 | WP_037158268.1 | -
Ornithine carbamoyltransferase | Carbamoyl phosphate + Ornithine ⇌ L-Citrulline + H+ + Phosphate | cytosol | 2.1.3.3 | WP_019665799.1 | -
Argininosuccinate synthase | L-Aspartate + ATP + L-Citrulline → AMP + N(omega)-(L-Arginino)succinate + H+ + Diphosphate | cytosol | 6.3.4.5 | WP_015586121.1 or WP_033190284.1 | -
Argininosuccinate lyase | N(omega)-(L-Arginino)succinate ⇌ L-Arginine + Fumarate | cytosol | 4.3.2.1 | WP_027498866.1 or WP_033190284.1 or WP_052047792.1 | -
L Arginine pyruvate transaminase | L-Arginine + Pyruvate ⇌ L-Alanine + 2-Oxoarginine | cytosol | 2.6.1.84 | WP_037142801.1 | -
Oxoarginine decarboxylase | H+ + 2-Oxoarginine → CO2 + 4-Guanidinobutanal | cytosol | 4.1.1.75 | - | -
4 Guanidinobutanoate | H2O + NAD+ + 4-Guanidinobutanal → 2 H+ + NADH + 4 Guanidinobutanoate | cytosol | 1.2.1.54 | WP_037183330.1 | -
4-Guanidinobutanoate amidinohydrolase | H2O + 4 Guanidinobutanoate → 4-Aminobutanoate + Urea | cytosol | 3.5.3.7 | WP_019663479.1 | -
4-aminobutyrate transaminase | 4-Aminobutanoate + 2-Oxoglutarate → L-Glutamate + Succinic semialdehyde | cytosol | 2.6.1.19 | WP_037180901.1 or WP_037183284.1 or WP_099052209.1 | -
N-acetylglutamate synthase | Acetyl-CoA + L-Glutamate → N-Acetyl-L-glutamate + CoA + H+ | cytosol | 2.3.1.1 | WP_019665802.1 or WP_020110219.1 or WP_032365003.1 | -
Acetylglutamate kinase | N-Acetyl-L-glutamate + ATP → N-Acetyl-L-glutamyl 5-phosphate + ADP | cytosol | 2.7.2.8 | WP_037180686.1 | -
N-acetyl-g-glutamyl-phosphate reductase | N-Acetyl-L-glutamate 5-semialdehyde + NADP+ + Phosphate ⇌ N-Acetyl-L-glutamyl 5-phosphate + H+ + NADPH | cytosol | 1.2.1.38 | WP_037180687.1 | -
Acetylornithine transaminase | N2-Acetyl-L-ornithine + 2-Oxoglutarate ⇌ N-Acetyl-L-glutamate 5-semialdehyde + L-Glutamate | cytosol | 2.6.1.11 | WP_020112054.1 or WP_037183284.1 | -
N-acetylornithine deacetylase | N-Acetyl-L-glutamate 5-semialdehyde + H2O → Acetate + L-Glutamate 5-semialdehyde | cytosol | - | WP_037158268.1 | -
L-glutamate 5-semialdehyde dehydratase (spontaneous) | L-Glutamate 5-semialdehyde → 1-Pyrroline-5-carboxylate + H+ + H2O | cytosol | - | none (spontaneous) | -
1-pyrroline-5-carboxylate dehydrogenase | 1-Pyrroline-5-carboxylate + 2 H2O + NAD+ → L-Glutamate + H+ + NADH | cytosol | 1.5.1.12 | WP_099052213.1 | -
Glutamate 5-kinase | ATP + L-Glutamate → ADP + L-Glutamate 5-phosphate | cytosol | 2.7.2.11 | WP_019664720.1 | -
Glutamate-5-semialdehyde dehydrogenase | L-Glutamate 5-phosphate + H+ + NADPH → L-Glutamate 5-semialdehyde + NADP+ + Phosphate | cytosol | 1.2.1.41 | WP_019664701.1 | -
Glutamate 5 semialdehyde dehydrogenase | L-Glutamate 5-phosphate + H+ + NADH → L-Glutamate 5-semialdehyde + NAD+ + Phosphate | cytosol | 1.2.1.41 | WP_019664701.1 | -
Pyrroline-5-carboxylate reductase | 1-Pyrroline-5-carboxylate + 2 H+ + NADPH → NADP+ + L-Proline | cytosol | 1.5.1.2 | WP_019666514.1 | -
Proline dehydrogenase | FAD + L-Proline → 1-Pyrroline-5-carboxylate + FADH2 + H+ | cytosol | 1.5.99.8 | WP_099052213.1 | -
Pyrroline-5-carboxylate reductase(nadh) | 1-Pyrroline-5-carboxylate + 2 H+ + NADH → NAD+ + L-Proline | cytosol | 1.5.99.8 | WP_019666514.1 | -
Succinate-semialdehyde dehydrogenase (NAD) | H2O + NAD+ + Succinic semialdehyde → 2 H+ + NADH + Succinate | cytosol | 1.2.1.24 | WP_037183720.1 or WP_037183752.1 or (WP_037183196.1 and WP_037183410.1) | -
Succinate-semialdehyde dehydrogenase (NADP) | H2O + NADP+ + Succinic semialdehyde → 2 H+ + NADPH + Succinate | cytosol | 1.2.1.79 | WP_019664709.1 or WP_037183196.1 or WP_037183410.1 or WP_037183749.1 or WP_037183752.1 or WP_037185087.1 or (WP_037183196.1 and WP_037183410.1) | -
Ornithine transaminase | 2-Oxoglutarate + Ornithine → L-Glutamate + L-Glutamate 5-semialdehyde | cytosol | 2.6.1.13 | WP_037161943.1 or WP_037183284.1 | -
Aminopeptidase (pro-gly) | H2O + L-Prolinylglycine → Glycine + L-Proline | cytosol | - | WP_019665983.1 | -
Carbamoyl-phosphate synthase (glutamine-hydrolysing) | 2 ATP + L-Glutamine + H2O + Bicarbonate → 2 ADP + Carbamoyl phosphate + L-Glutamate + 2 H+ + Phosphate | cytosol | 6.3.5.5 | WP_019666386.1 or WP_037181326.1 | -
Putrescine Transaminase | 2-Oxoglutarate + Putrescine → 4-Aminobutanal + L-Glutamate | cytosol | 2.6.1.82 | WP_037161943.1 or WP_037180901.1 | -
Aminobutyraldehyde dehydrogenase | 4-Aminobutanal + H2O + NAD+ → 4-Aminobutanoate + 2 H+ + NADH | cytosol | 1.2.1.3 | WP_037183249.1 | -